RNA processing > RNA modification > tRNA methylation > TRM8-TRM82 tRNA guanosine-methyltransferase complex > component TRM82
Amborella trichopoda, MapMan bin assignment (PLAZA 5.0)

Identifier: 16.5.7.3.2
Parent bin: RNA processing > RNA modification > tRNA methylation > TRM8-TRM82 tRNA guanosine-methyltransferase complex

Genes assigned to this bin (1):
- ATR0665G626
